Pathway: Glycosphingolipid biosynthesis - ganglio series - Taeniopygia guttata (zebra finch)
KEGG pathway tgu00604
Organism: Taeniopygia guttata (zebra finch) (Eukaryotes > Animals > Birds > Passeriformes)
Derived from the reference map by orthology, which does not show that the pathway is active here.
Class: Metabolism > Glycan biosynthesis and metabolism

Glycosphingolipid biosynthesis, ganglio series, LacCer => GT3 (module M00069, complete in this genome):
Step 1: Lactosylceramide => GM3. CMP-N-acetylneuraminate + Lactosylceramide <=> CMP + GM3 (R05937, EC 2.4.3.9). Catalysed by lactosylceramide alpha-2,3-sialyltransferase (sialyltransferase 9): ST3GAL5 (100229190).
Step 2: GM3 => GD3. CMP-N-acetylneuraminate + GM3 <=> CMP + GD3 (R05940, EC 2.4.3.8). Catalysed by alpha-N-acetylneuraminate alpha-2,8-sialyltransferase (sialyltransferase 8A): ST8SIA1 (100225976).
Step 3: GD3 => GT3. CMP-N-acetylneuraminate + GD3 <=> CMP + GT3 (R05947, EC 2.4.3.8). Catalysed by alpha-N-acetyl-neuraminate alpha-2,8-sialyltransferase (sialyltransferase 8E): ST8SIA5 (100228463); alpha-N-acetylneuraminate alpha-2,8-sialyltransferase (sialyltransferase 8A): ST8SIA1.

Further reactions:
* Asialo-GM1 => GM1b. CMP-N-acetylneuraminate + Asialo-GM1 <=> CMP + GM1b (R05957, EC 2.4.3.2). Catalysed by beta-galactoside alpha-2,3-sialyltransferase (sialyltransferase 4A): ST3GAL1 (100224643); beta-galactoside alpha-2,3-sialyltransferase (sialyltransferase 4B): ST3GAL2 (100231481).
* GM1b => GD1c. CMP-N-acetylneuraminate + GM1b <=> CMP + GD1c (R05958). Catalysed by alpha-N-acetyl-neuraminate alpha-2,8-sialyltransferase (sialyltransferase 8E): ST8SIA5.
* GM1b => GD1a. CMP-N-acetylneuraminate + GM1b <=> CMP + GD1a (R05959, EC 2.4.3.7). Catalysed by N-acetylgalactosaminide alpha-2,6-sialyltransferase (sialyltransferase 7C): ST6GALNAC3 (100221194); N-acetylgalactosaminide alpha-2,6-sialyltransferase (sialyltransferase 7D): ST6GALNAC4 (100232134); N-acetylgalactosaminide alpha-2,6-sialyltransferase (sialyltransferase 7E): ST6GALNAC5 (100224116); N-acetylgalactosaminide alpha-2,6-sialyltransferase (sialyltransferase 7F): ST6GALNAC6 (100229211).
* GM1 => GD1a. CMP-N-acetylneuraminate + GM1 <=> CMP + GD1a (R05942, EC 2.4.3.2). Catalysed by beta-galactoside alpha-2,3-sialyltransferase (sialyltransferase 4A): ST3GAL1; beta-galactoside alpha-2,3-sialyltransferase (sialyltransferase 4B): ST3GAL2.
* GD1a => GT1a. CMP-N-acetylneuraminate + GD1a <=> CMP + GT1a (R05943, EC 2.4.3.-). Catalysed by alpha-N-acetyl-neuraminate alpha-2,8-sialyltransferase (sialyltransferase 8E): ST8SIA5.
* GD1a => GT1aalpha. CMP-N-acetylneuraminate + GD1a <=> CMP + GT1aalpha (R05945). Catalysed by N-acetylgalactosaminide alpha-2,6-sialyltransferase (sialyltransferase 7F): ST6GALNAC6.
* GM1 => GM2. GM1 + H2O <=> GM2 + D-Galactose (R06010, EC 3.2.1.23). Catalysed by beta-galactosidase: GLB1 (100226450).
* GM2 => GM3. GM2 + H2O <=> GM3 + N-Acetyl-D-galactosamine (R06004, EC 3.2.1.52). Catalysed by hexosaminidase: HEXB (100225163), HEXA (100228061).
* GD1b => GT1b. CMP-N-acetylneuraminate + GD1b <=> CMP + GT1b (R05949, EC 2.4.3.2). Catalysed by beta-galactoside alpha-2,3-sialyltransferase (sialyltransferase 4A): ST3GAL1; beta-galactoside alpha-2,3-sialyltransferase (sialyltransferase 4B): ST3GAL2.
* GT1b => GQ1b. CMP-N-acetylneuraminate + GT1b <=> CMP + GQ1b (R05950, EC 2.4.99.-). Catalysed by alpha-N-acetyl-neuraminate alpha-2,8-sialyltransferase (sialyltransferase 8E): ST8SIA5.
* GT1b => GQ1balpha. CMP-N-acetylneuraminate + GT1b <=> CMP + GQ1balpha (R05951). Catalysed by N-acetylgalactosaminide alpha-2,6-sialyltransferase (sialyltransferase 7F): ST6GALNAC6.

Other genes on the map:
* SLC33A1 (100231351): solute carrier family 33 (acetyl-CoA transporter), member 1 [K03372; EC 2.3.1.-]

Compounds on the reference map, across all species:
Lactosylceramide; GM3; GM2; GM1; GD1a; GT1a; GD3; GD2; GD1b; GT1b; GQ1b; GT3; GT2; GT1c; GQ1c; GP1c; GA2; Asialo-GM1; GM1b; GD1c; GD1a; GT1aalpha; GQ1balpha; GM2alpha; GM1alpha; GD1beta; Fucosyl-GM1; N-Acetylgalactosaminyl GM1b; N-Acetylgalactosaminyl GD1a; 9-O-Acetylated GD3; 9-O-Acetylated GT3

Modules complete in this genome:
* Glycosphingolipid biosynthesis, ganglio series, LacCer => GT3 (M00069)
